Organism: Nadsonia fulvescens var. elongata DSM 6958. Proteins placed by automatic annotation (unreviewed entries).

Sub-pathway: (S)-malate from isocitrate
Step 2 of 2: malate synthase (EC 2.3.3.9). Genes: NADFUDRAFT_84450 (A0A1E3PCX7), NADFUDRAFT_83404 (A0A1E3PJ23)
  glyoxylate + acetyl-CoA + H2O = (S)-malate + CoA + H(+) [RHEA:18181]

Pathway: glyoxylate cycle (carbohydrate metabolism) in Nadsonia fulvescens var. elongata DSM 6958.
